Organism: Sinorhizobium sojae CCBAU 05684. Proteins placed by automatic annotation (unreviewed entries).

Sub-pathway: isocitrate from oxaloacetate
Step 1 of 2: citrate synthase (unknown stereospecificity) (EC 2.3.3.16); citrate (Si)-synthase (EC 2.3.3.1). Genes: SJ05684_c13520 (A0A249PAT1)
  oxaloacetate + acetyl-CoA + H2O = citrate + CoA + H(+) [RHEA:16845]
Step 2 of 2: aconitate hydratase (EC 4.2.1.3); 2-methylisocitrate dehydratase (EC 4.2.1.99). Genes: SJ05684_c32590 (A0A249PFG8)
  citrate = D-threo-isocitrate [RHEA:10336]
  (2S,3R)-3-hydroxybutane-1,2,3-tricarboxylate = 2-methyl-cis-aconitate + H2O [RHEA:17941]

Sub-pathway: succinate from succinyl-CoA (ligase route)
Step 1 of 1: succinate--CoA ligase (ADP-forming) (EC 6.2.1.5); succinate--CoA ligase (GDP-forming) (EC 6.2.1.4). Genes: sucD (SJ05684_c31330, A0A249PFR6), sucD (SJ05684_b48800, A0A249PJE6)
  succinate + ATP + CoA = succinyl-CoA + ADP + phosphate [RHEA:17661]
  GTP + succinate + CoA = succinyl-CoA + GDP + phosphate [RHEA:22120]
Step 1 of 1: succinate--CoA ligase (ADP-forming) (EC 6.2.1.5); succinate--CoA ligase (GDP-forming) (EC 6.2.1.4); malate--CoA ligase (EC 6.2.1.9). Genes: sucC (SJ05684_c31340, A0A249PF59), sucC (SJ05684_b48790, A0A249PIX5)
  succinate + ATP + CoA = succinyl-CoA + ADP + phosphate [RHEA:17661]
  GTP + succinate + CoA = succinyl-CoA + GDP + phosphate [RHEA:22120]
  (S)-malate + ATP + CoA = (S)-malyl-CoA + ADP + phosphate [RHEA:26193]

Sub-pathway: fumarate from succinate (eukaryal route)
Step 1 of 1: succinate dehydrogenase (EC 1.3.5.1). Genes: SJ05684_c31390 (A0A249PF37), SJ05684_c31400 (A0A249PFW5)
  a quinone + succinate = fumarate + a quinol [RHEA:40523]

Sub-pathway: (S)-malate from fumarate
Step 1 of 1: fumarate hydratase (EC 4.2.1.2). Genes: fumC (SJ05684_c17630, A0A249PBR0)
  (S)-malate = fumarate + H2O [RHEA:12460]

Not placed at a step:
Other members. Genes: SJ05684_c31410 (A0A249PFM2)

Pathway: tricarboxylic acid cycle (carbohydrate metabolism) in Sinorhizobium sojae CCBAU 05684.
